One subsystem of EMBL GEMs Balneola vulgaris DSM 17893, a genome-scale metabolic model of Balneola vulgaris DSM 17893: 23 reactions and 21 genes.
The model file names no subsystems; reactions are grouped by the subsystem or pathway that their identifiers have in BiGG, VMH, KEGG or MetaCyc, so a group may be only a fragment of its pathway.

reaction | equation | compartment | EC | gene rule | PMID
Adenylosuccinate synthase | L-Aspartate + GTP + IMP → N6-(1,2-Dicarboxyethyl)-AMP + GDP + 2 H+ + Phosphate | cytosol | 6.3.4.4 | WP_018127178.1 | -
Adenylsuccinate lyase | N6-(1,2-Dicarboxyethyl)-AMP ⇌ AMP + Fumarate | cytosol | 4.3.2.2 | WP_018127729.1 | -
Adenylosuccinate lyase | (S)-2-[5-Amino-1-(5-phospho-D-ribosyl)imidazole-4-carboxamido]succinate ⇌ 5-Amino-1-(5-Phospho-D-ribosyl)imidazole-4-carboxamide + Fumarate | cytosol | 4.3.2.2 | WP_018127729.1 | -
Phosphoribosylaminoimidazolecarboxamide formyltransferase | 10-Formyltetrahydrofolate + 5-Amino-1-(5-Phospho-D-ribosyl)imidazole-4-carboxamide ⇌ 5-Formamido-1-(5-phospho-D-ribosyl)imidazole-4-carboxamide + 5,6,7,8-Tetrahydrofolate | cytosol | 2.1.2.3 | WP_018127795.1 | -
IMP cyclohydrolase | H2O + IMP ⇌ 5-Formamido-1-(5-phospho-D-ribosyl)imidazole-4-carboxamide | cytosol | 3.5.4.10 | WP_018127795.1 | -
Phosphoribosylglycinamide formyltransferase | 10-Formyltetrahydrofolate + N1-(5-Phospho-D-ribosyl)glycinamide ⇌ N2-Formyl-N1-(5-phospho-D-ribosyl)glycinamide + H+ + 5,6,7,8-Tetrahydrofolate | cytosol | 2.1.2.2 | WP_018127794.1 | -
Phosphoribosylformylglycinamidine synthase | ATP + N2-Formyl-N1-(5-phospho-D-ribosyl)glycinamide + L-Glutamine + H2O → ADP + 2-(Formamido)-N1-(5-phospho-D-ribosyl)acetamidine + L-Glutamate + H+ + Phosphate | cytosol | 6.3.5.3 | WP_018127493.1 | -
Phosphoribosylaminoimidazole synthase | ATP + 2-(Formamido)-N1-(5-phospho-D-ribosyl)acetamidine → ADP + 5-amino-1-(5-phospho-D-ribosyl)imidazole + 2 H+ + Phosphate | cytosol | 6.3.3.1 | WP_018128070.1 | -
Aspartate carbamoyltransferase | L-Aspartate + Carbamoyl phosphate → N-Carbamoyl-L-aspartate + H+ + Phosphate | cytosol | 2.1.3.2 | WP_018127413.1 | -
Dihydroorotase | (S)-Dihydroorotate + H2O ⇌ N-Carbamoyl-L-aspartate + H+ | cytosol | 3.5.2.3 | WP_018126321.1 or WP_018127561.1 or WP_018127759.1 | -
CTP synthase (glutamine) | ATP + L-Glutamine + H2O + UTP → ADP + CTP + L-Glutamate + 2 H+ + Phosphate | cytosol | 6.3.4.2 | WP_018127008.1 | -
Dihydoorotic acid dehydrogenase (quinone8) | (S)-Dihydroorotate + Ubiquinone-8 → Orotate + Ubiquinol-8 | cytosol | - | WP_018126976.1 | -
Orotate phosphoribosyltransferase | Orotidine 5'-phosphate + Diphosphate ⇌ Orotate + 5-Phospho-alpha-D-ribose 1-diphosphate | cytosol | 2.4.2.10 | WP_018127750.1 | -
Glutamine phosphoribosyldiphosphate amidotransferase | L-Glutamine + H2O + 5-Phospho-alpha-D-ribose 1-diphosphate → L-Glutamate + Diphosphate + 5-Phospho-beta-D-ribosylamine | cytosol | 2.4.2.14 | WP_018127202.1 | -
Phosphoribosylglycinamide synthase | ATP + Glycine + 5-Phospho-beta-D-ribosylamine ⇌ ADP + N1-(5-Phospho-D-ribosyl)glycinamide + H+ + Phosphate | cytosol | 6.3.4.13 | WP_018126792.1 | -
Dihydroorotic acid (menaquinone-8) | (S)-Dihydroorotate + Menaquinone 8 → Menaquinol 8 + Orotate | cytosol | - | WP_018126976.1 | -
Dihydoorotic acid dehydrogenase  irreversible | (S)-Dihydroorotate + O2 → Hydrogen peroxide + Orotate | cytosol | 1.3.99.11 | WP_018126976.1 | -
IMP dehydrogenase | H2O + IMP + NAD+ → H+ + NADH + Xanthosine 5'-phosphate | cytosol | 1.1.1.205 | WP_018126708.1 or WP_018127927.1 | -
GMP synthase | ATP + Ammonium + Xanthosine 5'-phosphate → AMP + GMP + 2 H+ + Diphosphate | cytosol | 6.3.5.2 | WP_018126452.1 | -
Guanylate kinase  GMPdATP | DATP + GMP ⇌ DADP + GDP | cytosol | 2.7.4.8 | WP_018127859.1 | -
GMP synthase | ATP + L-Glutamine + H2O + Xanthosine 5'-phosphate → AMP + L-Glutamate + GMP + 2 H+ + Diphosphate | cytosol | 6.3.5.2 | WP_018126452.1 | -
Orotidine-5'-phosphate decarboxylase | H+ + Orotidine 5'-phosphate → CO2 + UMP | cytosol | 4.1.1.23 | WP_018128248.1 | -
Phosphoribosylaminoimidazolesuccinocarboxamide synthase | 5-amino-1-(5-phospho-D-ribosyl)imidazole-4-carboxylate + L-Aspartate + ATP → (S)-2-[5-Amino-1-(5-phospho-D-ribosyl)imidazole-4-carboxamido]succinate + ADP + H+ + Phosphate | cytosol | 6.3.2.6 | WP_018126325.1 | -

Subsystem: Purine and Pyrimidine Biosynthesis